Pathway: Cysteine and methionine metabolism - Mugil cephalus (flathead mullet)
KEGG pathway mcep00270
Organism: Mugil cephalus (flathead mullet) (Eukaryotes > Animals > Fishes > other Teleostei)
The steps and any description are KEGG's general ones. This genome's genes are matched to them by orthology.
Class: Metabolism > Amino acid metabolism

Cysteine and methionine are sulfur-containing amino acids. Cysteine is synthesized from serine through different pathways in different organism groups. In bacteria and plants, cysteine is converted from serine (via acetylserine) by transfer of hydrogen sulfide. In animals, methionine-derived homocysteine is used as sulfur source and its condensation product with serine (cystathionine) is converted to cysteine. Cysteine is metabolized to pyruvate in multiple routes. Methionine is an essential amino acid, which animals cannot synthesize. In bacteria and plants, methionine is synthesized from aspartate. S-Adenosylmethionine (SAM), synthesized from methionine and ATP, is a methyl group donor in many important transfer reactions including DNA methylation for regulation of gene expression. SAM may also be used to regenerate methionine in the methionine salvage pathway.

Methionine salvage pathway (module M00034, complete in this genome):
1) L-Methionine => S-Adenosyl-L-methionine. Orthophosphate + Diphosphate + S-Adenosyl-L-methionine <=> ATP + L-Methionine + H2O (R00177, EC 2.5.1.6). Catalysed by S-adenosylmethionine synthetase: mat2aa (124996496), mat2al (124996579), mat2ab (125012167), mat1a (125018440), mat2b (125021765), 125022506.
2) S-Adenosyl-L-methionine => S-Adenosylmethioninamine. S-Adenosyl-L-methionine + H+ <=> S-Adenosylmethioninamine + CO2 (R00178, EC 4.1.1.50). Catalysed by S-adenosylmethionine decarboxylase: amd1 (124998936).
3) S-Adenosylmethioninamine => 5'-Methylthioadenosine. S-Adenosylmethioninamine + Putrescine <=> 5'-Methylthioadenosine + Spermidine (R01920, EC 2.5.1.16). Catalysed by spermidine synthase: srm (124995567).
4) 5'-Methylthioadenosine => 5-Methylthio-D-ribose. Reaction R01401. No gene is listed for this step.
5) 5-Methylthio-D-ribose => S-Methyl-5-thio-D-ribose 1-phosphate. Reaction R04143. No gene is listed for this step.
  Alternative to steps 4-5: 5'-Methylthioadenosine => S-Methyl-5-thio-D-ribose 1-phosphate. 5'-Methylthioadenosine + Orthophosphate <=> Adenine + S-Methyl-5-thio-D-ribose 1-phosphate (R01402, EC 2.4.2.28). Catalysed by 5'-methylthioadenosine phosphorylase: mtap (125004480); purine-nucleoside/S-methyl-5'-thioadenosine phosphorylase / adenosine deaminase: lacc1 (125017906).
6) S-Methyl-5-thio-D-ribose 1-phosphate <=> S-Methyl-5-thio-D-ribulose 1-phosphate (R04420, EC 5.3.1.23). Catalysed by methylthioribose-1-phosphate isomerase: mri1 (125004169).
7) S-Methyl-5-thio-D-ribulose 1-phosphate => 2,3-Diketo-5-methylthiopentyl-1-phosphate. S-Methyl-5-thio-D-ribulose 1-phosphate <=> 2,3-Diketo-5-methylthiopentyl-1-phosphate + H2O (R07392, EC 4.2.1.109). Catalysed by methylthioribulose-1-phosphate dehydratase: 125005878.
8) 2,3-Diketo-5-methylthiopentyl-1-phosphate => 2-Hydroxy-3-keto-5-methylthiopentenyl-1-phosphate. Reaction R07393. No gene is listed for this step.
9) 2-Hydroxy-3-keto-5-methylthiopentenyl-1-phosphate => 1,2-Dihydroxy-5-(methylthio)pent-1-en-3-one. Reaction R07394. No gene is listed for this step.
  Alternative to steps 8-9: 2,3-Diketo-5-methylthiopentyl-1-phosphate => 1,2-Dihydroxy-5-(methylthio)pent-1-en-3-one. 2,3-Diketo-5-methylthiopentyl-1-phosphate + H2O <=> 1,2-Dihydroxy-5-(methylthio)pent-1-en-3-one + Orthophosphate (R07395, EC 3.1.3.77). Catalysed by enolase-phosphatase E1: enoph1 (124997121).
10) 1,2-Dihydroxy-5-(methylthio)pent-1-en-3-one => 4-Methylthio-2-oxobutanoic acid. 1,2-Dihydroxy-5-(methylthio)pent-1-en-3-one + Oxygen <=> 4-Methylthio-2-oxobutanoic acid + Formate (R07364, EC 1.13.11.54). Catalysed by 1,2-dihydroxy-3-keto-5-methylthiopentene dioxygenase: adi1 (125023332).
11) 4-Methylthio-2-oxobutanoic acid => L-Methionine. 4-Methylthio-2-oxobutanoic acid + L-Glutamate <=> L-Methionine + 2-Oxoglutarate (R07396, EC 2.6.1.5). Catalysed by tyrosine aminotransferase: tat (125015074).

Methionine degradation (module M00035, complete in this genome):
1) L-Methionine => S-Adenosyl-L-methionine. Reaction R00177 (mat2aa, mat2al, mat2ab, mat1a, mat2b, 125022506), as in step 1 of module M00034.
2) S-Adenosyl-L-methionine => S-Adenosyl-L-homocysteine. S-Adenosyl-L-methionine + DNA cytosine <=> S-Adenosyl-L-homocysteine + 5-Methylcytosine in DNA (R04858, EC 2.1.1.37). Catalysed by DNA (cytosine-5)-methyltransferase 1: dnmt1 (124998083); DNA (cytosine-5)-methyltransferase 3: dnmt3ab (125023515); DNA (cytosine-5)-methyltransferase 3B: 125005034, 125012818, dnmt3ba (125013869).
3) S-Adenosyl-L-homocysteine => L-Homocysteine. S-Adenosyl-L-homocysteine + H2O <=> Adenosine + L-Homocysteine (R00192, EC 3.13.2.1). Catalysed by adenosylhomocysteinase: ahcyl2b (124999880), ahcy (125007272), 125007343, 125015407, ahcyl1 (125023492).
4) L-Serine + L-Homocysteine => L-Cystathionine. L-Serine + L-Homocysteine <=> L-Cystathionine + H2O (R01290, EC 4.2.1.22). Catalysed by cystathionine beta-synthase: 125001270, cbsb (125017722).

Further reactions:
  L-Cystathionine => L-Homocysteine. L-Cystathionine + H2O <=> L-Homocysteine + Ammonia + Pyruvate (R01286, EC 4.4.1.13). Catalysed by kynurenine---oxoglutarate transaminase / cysteine-S-conjugate beta-lyase / glutamine---phenylpyruvate transaminase: kyat1 (124997095), 124997096, 125009809.
  L-Homocysteine => L-Methionine. 5-Methyltetrahydrofolate + L-Homocysteine <=> Tetrahydrofolate + L-Methionine (R00946, EC 2.1.1.13). Catalysed by 5-methyltetrahydrofolate--homocysteine methyltransferase: mtr (125022439).
  L-Cystathionine <=> L-Cysteine. L-Cystathionine + H2O <=> L-Cysteine + Ammonia + 2-Oxobutanoate (R01001, EC 4.4.1.1). Catalysed by cystathionine gamma-lyase: 125009426.
  4-Methylthio-2-oxobutanoic acid => L-Methionine. L-Methionine + H2O + Oxygen <=> 4-Methylthio-2-oxobutanoic acid + Ammonia + Hydrogen peroxide (R00648, EC 1.4.3.2). Catalysed by L-amino-acid oxidase: 125009163, il4i1 (125013589), 125024027, 125024064.
  S-Adenosyl-L-methionine => S-Adenosyl-L-homocysteine. S-Adenosyl-L-methionine + Glycine <=> S-Adenosyl-L-homocysteine + Sarcosine (R00367, EC 2.1.1.20). Catalysed by glycine N-methyltransferase: gnmt (125023941).
  S-Adenosylmethioninamine => 5'-Methylthioadenosine. S-Adenosylmethioninamine + Spermidine <=> 5'-Methylthioadenosine + Spermine (R02869, EC 2.5.1.22). Catalysed by spermine synthase: sms (125021348).
  1,2-Dihydroxy-5-(methylthio)pent-1-en-3-one => 3-(Methylthio)propanoate. 1,2-Dihydroxy-5-(methylthio)pent-1-en-3-one + Oxygen <=> 3-(Methylthio)propanoate + Formate + CO (R07363, EC 1.13.11.53). Catalysed by 1,2-dihydroxy-3-keto-5-methylthiopentene dioxygenase: adi1.
  L-Homocysteine => L-Methionine. Betaine + L-Homocysteine <=> N,N-Dimethylglycine + L-Methionine (R02821, EC 2.1.1.5). Catalysed by betaine-homocysteine S-methyltransferase: bhmt (124996948), 125012487, 125012488, 125012755, 125012756.
  L-Homocysteine => L-Methionine. S-Methyl-L-methionine + L-Homocysteine <=> 2 L-Methionine (R11063, EC 2.1.1.10). Catalysed by homocysteine S-methyltransferase: zgc:172121 (125009416).
  2-Oxobutanoate <=> (S)-2-Aminobutanoate. (S)-2-Aminobutanoate + 2-Oxoglutarate <=> 2-Oxobutanoate + L-Glutamate (R10991, EC 2.6.1.42). Catalysed by branched-chain amino acid aminotransferase: 124998265, bcat1 (124999977).
  (S)-2-Aminobutanoate => gamma-L-Glutamyl-L-2-aminobutyrate. ATP + L-Glutamate + (S)-2-Aminobutanoate <=> ADP + Orthophosphate + gamma-L-Glutamyl-L-2-aminobutyrate (R10993, EC 6.3.2.2). Catalysed by glutamate---cysteine ligase catalytic subunit: gclc (125019173); glutamate---cysteine ligase regulatory subunit: gclm (125009060).
  gamma-L-Glutamyl-L-2-aminobutyrate => Ophthalmate. ATP + gamma-L-Glutamyl-L-2-aminobutyrate + Glycine <=> ADP + Orthophosphate + Ophthalmate (R10994, EC 6.3.2.3). Catalysed by glutathione synthase: 125015485, gss (125015495).
  2-Oxobutanoate <=> (S)-2-Aminobutanoate. L-Alanine + 2-Oxobutanoate <=> Pyruvate + (S)-2-Aminobutanoate (R10992, EC 2.6.1.44). Catalysed by alanine-glyoxylate transaminase / (R)-3-amino-2-methylpropionate-pyruvate transaminase: 124996355, 124996590.
  L-Cysteine <=> Pyruvate. L-Cysteine + H2O <=> Hydrogen sulfide + Pyruvate + Ammonia (R00782, EC 4.4.1.1, 4.4.1.13). Catalysed by kynurenine---oxoglutarate transaminase / cysteine-S-conjugate beta-lyase / glutamine---phenylpyruvate transaminase: kyat1, 124997096, 125009809; cystathionine gamma-lyase: 125009426.
  L-Cysteine => 3-Sulfino-L-alanine. L-Cysteine + Oxygen <=> 3-Sulfino-L-alanine (R00893, EC 1.13.11.20). Catalysed by cysteine dioxygenase: cdo1 (125012494).
  3-Sulfino-L-alanine => 3-Sulfinylpyruvate. 3-Sulfino-L-alanine + 2-Oxoglutarate <=> 3-Sulfinylpyruvate + L-Glutamate (R02619, EC 2.6.1.1). Catalysed by aspartate aminotransferase, cytoplasmic: 125002077, got1l1 (125012395), got1 (125018580); aspartate aminotransferase, mitochondrial: 125005420.
  Mercaptopyruvate => 3-Mercaptolactate. 3-Mercaptolactate + NAD+ <=> Mercaptopyruvate + NADH + H+ (R03104, EC 1.1.1.27). Catalysed by L-lactate dehydrogenase: ldhba (125000004), ldha (125014672), ldhbb (125015566).
  Mercaptopyruvate => Pyruvate. Mercaptopyruvate + Thioredoxin <=> Hydrogen sulfide + Pyruvate + Thioredoxin disulfide (R03105, EC 2.8.1.2). Catalysed by thiosulfate/3-mercaptopyruvate sulfurtransferase: mpst (125003867).
  L-Cysteine <=> Mercaptopyruvate. L-Cysteine + 2-Oxoglutarate <=> Mercaptopyruvate + Glutamate (R00896, EC 2.6.1.1). Catalysed by aspartate aminotransferase, cytoplasmic: 125002077, got1l1, got1; aspartate aminotransferase, mitochondrial: 125005420.
  L-Cysteate <=> 3-Sulfopyruvate. L-Cysteate + 2-Oxoglutarate <=> 3-Sulfopyruvate + L-Glutamate (R02433, EC 2.6.1.1). Catalysed by aspartate aminotransferase, cytoplasmic: 125002077, got1l1, got1; aspartate aminotransferase, mitochondrial: 125005420.
  L-Cystine => Thiocysteine. L-Cystine + H2O <=> Pyruvate + Ammonia + Thiocysteine (R02408, EC 4.4.1.1, 4.4.1.13). Catalysed by kynurenine---oxoglutarate transaminase / cysteine-S-conjugate beta-lyase / glutamine---phenylpyruvate transaminase: kyat1, 124997096, 125009809; cystathionine gamma-lyase: 125009426.
  L-Serine => Dehydroalanine. L-Serine <=> Dehydroalanine + H2O (R00590, EC 4.3.1.17). Catalysed by L-serine/L-threonine ammonia-lyase: 125012339, sdsl (125023378).
  O-Phospho-L-serine <=> 3-Phosphonooxypyruvate. O-Phospho-L-serine + 2-Oxoglutarate <=> 3-Phosphonooxypyruvate + L-Glutamate (R04173, EC 2.6.1.52). Catalysed by phosphoserine aminotransferase: psat1 (125011578).
  3-Phosphonooxypyruvate <=> 3-Phospho-D-glycerate. 3-Phospho-D-glycerate + NAD+ <=> 3-Phosphonooxypyruvate + NADH + H+ (R01513, EC 1.1.1.95). Catalysed by D-3-phosphoglycerate dehydrogenase / 2-oxoglutarate reductase: phgdh (125018211).
  (2R)-3-Sulfolactate <=> 3-Sulfopyruvate. (2R)-3-Sulfolactate + NAD+ <=> 3-Sulfopyruvate + NADH + H+ (R07136, EC 1.1.1.37). Catalysed by malate dehydrogenase: 125003567, mdh1ab (125019339); malate dehydrogenase: mdh2 (125015753).

Compounds on the reference map, across all species:
S-Adenosyl-L-methionine; S-Adenosyl-L-homocysteine; Pyruvate; L-Alanine; L-Aspartate; Glutathione; Sulfate; L-Serine; L-Methionine; Sulfite; L-Cysteine; 2-Oxobutanoate; L-Homocysteine; 5'-Methylthioadenosine; 3-Phospho-D-glycerate; L-Homoserine; Hydrogen sulfide; Methanethiol; L-Aspartate 4-semialdehyde; L-Cystine; L-Cysteate; 3-Sulfino-L-alanine; D-Cysteine; Mercaptopyruvate; O-Acetyl-L-serine; O-Phospho-L-serine; O-Acetyl-L-homoserine; O-Phospho-L-homoserine; O-Succinyl-L-homoserine; S-Adenosylmethioninamine; 4-Methylthio-2-oxobutanoic acid; 1-Aminocyclopropane-1-carboxylate; L-Homocystine; Thiocysteine; Dehydroalanine; L-Cystathionine; (S)-2-Aminobutanoate; L-Methionine S-oxide; 4-Phospho-L-aspartate; 5-Methylthio-D-ribose; N-Formylmethionine; 3-Phosphonooxypyruvate; S-Inosyl-L-homocysteine; S-Ribosyl-L-homocysteine; S-Methyl-5-thio-D-ribose 1-phosphate; S-Methyl-5-thio-D-ribulose 1-phosphate; Nicotianamine; Aminoacyl-L-methionine; S-Glutathionyl-L-cysteine; 3-Sulfinylpyruvate; 3-Sulfopyruvate; 3-Mercaptolactate; S-Sulfo-L-cysteine; Ethylene; 3-(Methylthio)propanoate; Sulfur dioxide; 1-Deoxy-D-xylulose 5-phosphate; HSO3-; (S)-3-Sulfolactate; (2R)-3-Sulfolactate; 1,2-Dihydroxy-5-(methylthio)pent-1-en-3-one; 2,3-Diketo-5-methylthiopentyl-1-phosphate; 2-Hydroxy-3-keto-5-methylthiopentenyl-1-phosphate; N-Acyl-L-homoserine lactone; 5'-S-Methyl-5'-thioinosine; gamma-L-Glutamyl-L-2-aminobutyrate; Ophthalmate; S-Methyl-1-thio-D-xylulose 5-phosphate

Modules complete in this genome:
  Methionine degradation (M00035)
  Methionine salvage pathway (M00034)
  Cysteine biosynthesis, homocysteine + serine => cysteine (M00338)

Related pathways:
  Glycolysis / Gluconeogenesis; Alanine, aspartate and glutamate metabolism; Glycine, serine and threonine metabolism; Valine, leucine and isoleucine biosynthesis; Taurine and hypotaurine metabolism; Glutathione metabolism; Pyruvate metabolism; Propanoate metabolism; Pantothenate and CoA biosynthesis; Terpenoid backbone biosynthesis; Sulfur metabolism
